Biotin metabolism - Clavibacter nebraskensis
KEGG pathway cmc00780
Organism: Clavibacter nebraskensis (Prokaryotes > Bacteria > Actinomycetota > Clavibacter)
Derived from the reference map by orthology, which does not show that the pathway is active here.
Class: Metabolism > Metabolism of cofactors and vitamins

Reactions:
  Malonyl-[acp] methyl ester => 3-Ketoglutaryl-[acp] methyl ester. Malonyl-[acp] methyl ester + Malonyl-[acyl-carrier protein] <=> 3-Ketoglutaryl-[acp] methyl ester + CO2 + Acyl-carrier protein (R10115, EC 2.3.1.179). Catalysed by 3-oxoacyl-[acyl-carrier-protein] synthase II: fabF (CMN_01596).
  3-Ketoglutaryl-[acp] methyl ester => 3-Hydroxyglutaryl-[acp] methyl ester. 3-Ketoglutaryl-[acp] methyl ester + NADPH + H+ <=> 3-Hydroxyglutaryl-[acp] methyl ester + NADP+ (R10116, EC 1.1.1.100). Catalysed by 3-oxoacyl-[acyl-carrier protein] reductase: CMN_00404, CMN_01112, CMN_01113, CMN_01772.
  Glutaryl-[acp] methyl ester => 3-Ketopimeloyl-[acp] methyl ester. Glutaryl-[acp] methyl ester + Malonyl-[acyl-carrier protein] <=> 3-Ketopimeloyl-[acp] methyl ester + CO2 + Acyl-carrier protein (R10119, EC 2.3.1.179). Catalysed by 3-oxoacyl-[acyl-carrier-protein] synthase II: fabF.
  3-Ketopimeloyl-[acp] methyl ester => 3-Hydroxypimeloyl-[acp] methyl ester. 3-Ketopimeloyl-[acp] methyl ester + NADPH + H+ <=> 3-Hydroxypimeloyl-[acp] methyl ester + NADP+ (R10120, EC 1.1.1.100). Catalysed by 3-oxoacyl-[acyl-carrier protein] reductase: CMN_00404, CMN_01112, CMN_01113, CMN_01772.
  Biotin => Biotinyl-5'-AMP. ATP + Biotin <=> Diphosphate + Biotinyl-5'-AMP (R01074, EC 6.3.4.15). Catalysed by BirA family transcriptional regulator, biotin operon repressor / biotin---[acetyl-CoA-carboxylase] ligase: CMN_00963.
  Biotinyl-5'-AMP => Holo-[carboxylase]. Biotinyl-5'-AMP + Apo-[carboxylase] <=> AMP + Holo-[carboxylase] (R05145, EC 6.3.4.15). Catalysed by BirA family transcriptional regulator, biotin operon repressor / biotin---[acetyl-CoA-carboxylase] ligase: CMN_00963.
